Organism: Tatumella ptyseos ATCC 33301. Proteins placed by automatic annotation (unreviewed entries).

Sub-pathway: (S)-dihydroorotate from bicarbonate
Step 1 of 3: carbamoyl-phosphate synthase (glutamine-hydrolyzing) (EC 6.3.5.5); glutaminase (EC 3.5.1.2). Genes: carA (GTPT_1141, A0A085JJG2)
  hydrogencarbonate + L-glutamine + 2 ATP + H2O = carbamoyl phosphate + L-glutamate + 2 ADP + phosphate + 2 H(+) [RHEA:18633]
  L-glutamine + H2O = L-glutamate + NH4(+) [RHEA:15889]
Step 1 of 3: carbamoyl-phosphate synthase (glutamine-hydrolyzing) (EC 6.3.5.5); carbamoyl-phosphate synthase (ammonia) (EC 6.3.4.16). Genes: carB (GTPT_1142, A0A085JJG3)
  hydrogencarbonate + L-glutamine + 2 ATP + H2O = carbamoyl phosphate + L-glutamate + 2 ADP + phosphate + 2 H(+) [RHEA:18633]
  hydrogencarbonate + NH4(+) + 2 ATP = carbamoyl phosphate + 2 ADP + phosphate + 2 H(+) [RHEA:18029]
Step 2 of 3: aspartate carbamoyltransferase (EC 2.1.3.2). Genes: pyrB (GTPT_0186, A0A085JQ63)
  carbamoyl phosphate + L-aspartate = N-carbamoyl-L-aspartate + phosphate + H(+) [RHEA:20013]
Step 3 of 3: dihydroorotase (EC 3.5.2.3). Genes: pyrC (GTPT_2620, A0A085JD84)
  (S)-dihydroorotate + H2O = N-carbamoyl-L-aspartate + H(+) [RHEA:24296]

Sub-pathway: orotate from (S)-dihydroorotate (quinone route)
Step 1 of 1: dihydroorotate dehydrogenase (quinone) (EC 1.3.5.2). Genes: pyrD (GTPT_2710, A0A085JCB3)
  (S)-dihydroorotate + a quinone = orotate + a quinol [RHEA:30187]

Sub-pathway: UMP from orotate
Step 1 of 2: orotate phosphoribosyltransferase (EC 2.4.2.10). Genes: pyrE (GTPT_0612, A0A085JN54)
  orotidine 5'-phosphate + diphosphate = orotate + 5-phospho-alpha-D-ribose 1-diphosphate [RHEA:10380]
Step 2 of 2: orotidine-5'-phosphate decarboxylase (EC 4.1.1.23). Genes: pyrF (GTPT_2158, A0A085JEG1)
  orotidine 5'-phosphate + H(+) = UMP + CO2 [RHEA:11596]

Pathway: UMP biosynthesis via de novo pathway (pyrimidine metabolism) in Tatumella ptyseos ATCC 33301.
